Putrescine degradation in Nicator chloris

Class: Amine and polyamine degradation. Proteins placed by automatic annotation (unreviewed entries).

Sub-pathway: N-acetylputrescine from putrescine
Step 1 of 1: diamine N-acetyltransferase (EC 2.3.1.57). Genes: Sat1 (NICCHL_R09053, A0A852H9Y9)
  an alkane-alpha,omega-diamine + acetyl-CoA = an N-acetylalkane-alpha,omega-diamine + CoA + H(+) [RHEA:11116]
  spermine + acetyl-CoA = N(1)-acetylspermine + CoA + H(+) [RHEA:33099]
  spermidine + acetyl-CoA = N(1)-acetylspermidine + CoA + H(+) [RHEA:28150]
